Organism: Novosphingobium lindaniclasticum LE124. Proteins placed by automatic annotation (unreviewed entries).

Member: glucose-6-phosphate isomerase (EC 5.3.1.9). Genes: pgi (L284_23190, T0GTP5)
  alpha-D-glucose 6-phosphate = beta-D-fructose 6-phosphate [RHEA:11816]
Member: triose-phosphate isomerase (EC 5.3.1.1). Genes: tpiA (L284_15710, T0IQP6)
  D-glyceraldehyde 3-phosphate = dihydroxyacetone phosphate [RHEA:18585]
Member: phosphoenolpyruvate carboxykinase (ATP) (EC 4.1.1.49). Genes: pckA (L284_13520, T0HLT1)
  oxaloacetate + ATP = phosphoenolpyruvate + ADP + CO2 [RHEA:18617]

Pathway: gluconeogenesis (carbohydrate biosynthesis) in Novosphingobium lindaniclasticum LE124.
